A KEGG organism pathway
Organism: Devosia algicola (Prokaryotes > Bacteria > Alphaproteobacteria > Devosia)
The steps and any description are KEGG's general ones. This genome's genes are matched to them by orthology.

## Reactions
* Phenylpyruvate <=> L-Phenylalanine. L-Phenylalanine + 2-Oxoglutarate <=> Phenylpyruvate + L-Glutamate (R00694, EC 2.6.1.57, 2.6.1.9). Catalysed by histidinol-phosphate aminotransferase: PSQ19_11675; aromatic-amino-acid transaminase: PSQ19_17730.
* Phenylacetaldehyde <=> Phenylacetic acid. Phenylacetaldehyde + NAD+ + H2O <=> Phenylacetic acid + NADH + H+ (R02536, EC 1.2.1.39). Catalysed by phenylacetaldehyde dehydrogenase: PSQ19_01255.

The pathway described above: Phenylalanine metabolism - Devosia algicola
KEGG pathway dag00360
Class: Metabolism > Amino acid metabolism
